Organism: Halomonas lysinitropha. Proteins placed by automatic annotation (unreviewed entries).

Other members. Genes: cysG (HALO32_00554, A0A5K1I276)

Pathway: siroheme biosynthesis (porphyrin-containing compound metabolism) in Halomonas lysinitropha.
